One subsystem of EMBL GEMs Hymenobacter coccineus CCM 8649, a genome-scale metabolic model of Hymenobacter coccineus CCM 8649: 4 reactions and 2 genes.
The model file names no subsystems; reactions are grouped by the subsystem or pathway that their identifiers have in BiGG, VMH, KEGG or MetaCyc, so a group may be only a fragment of its pathway.

reaction | equation | compartment | EC | gene rule | PMID
FmnRD dependent monooxygenase  methanesulfonate | Methanesulfonate + O2 + Flavin mononucleotide reduced => Formaldehyde + FMN + H+ + H2O + Sulfite | cytosol | - | - | -
Sulfite reductase  NADPH2 | 4 H+ + 3 NADPH + Sulfite => 3 H2O + Hydrogen sulfide + 3 NADP+ | cytosol | 1.8.1.2 | WP_070741976.1 or WP_070741981.1 | -
FMN dependent monooxygenase  hexanesulfonate | O2 + Flavin mononucleotide reduced + Hexanesulfonate => FMN + H+ + H2O + Sulfite + Hexanal | cytosol | - | - | -
FMN dependent monooxygenase  taurine | O2 + Taurine + Flavin mononucleotide reduced => FMN + H+ + H2O + Sulfite + Aminoacetaldehyde | cytosol | - | - | -

Genes: WP_070741976.1, WP_070741981.1

Subsystem: Phosphate and sulfur